Gut microbiome atlas model msp_0632: Transport
Organism: unclassified Ruminococcaceae (metagenomic species pangenome msp_0632)
151 reactions.
The model file names no subsystems; reactions are grouped by the subsystem or pathway that their identifiers have in BiGG, VMH, KEGG or MetaCyc, so a group may be only a fragment of its pathway.

1. cytochrome-c peroxidase (rxn13687), EC 1.11.1.5
   2 Cytochrome c2+ [cytosol] + 2 H+ [extracellular] + H2O2 [extracellular] -> 2 Cytochrome c3+ [cytosol] + 2 H2O [extracellular]

2. cytochrome-c oxidase (2 protons translocated) (rxn13688), EC 1.9.3.1
   0.5 O2 [cytosol] + 4 H+ [cytosol] + 2 Cytochrome c2+ [cytosol] -> H2O [cytosol] + 2 Cytochrome c3+ [cytosol] + 2 H+ [extracellularC]

3. t_Cl
   Cl- [boundary] <-> Cl- [cytosol]

4. t_Sulfate
   Sulfate [boundary] <-> Sulfate [cytosol]

5. t_Cu2+
   Cu2+ [boundary] <-> Cu2+ [cytosol]

6. t_Mg
   Mg [boundary] <-> Mg [cytosol]

7. t_Ca2+
   Ca2+ [boundary] <-> Ca2+ [cytosol]

8. t_NH3
   NH3 [boundary] <-> NH3 [cytosol]

9. t_H2O
   H2O [boundary] <-> H2O [cytosol]

10. t_Biomass
   Biomass [boundary] <-> Biomass [cytosol]

11. t_Butyrate
   Butyrate [boundary] <-> Butyrate [cytosol]

12. t_D-Lactate
   D-Lactate [boundary] <-> D-Lactate [cytosol]

13. t_Ethanol
   Ethanol [boundary] <-> Ethanol [cytosol]

14. t_Formate
   Formate [boundary] <-> Formate [cytosol]

15. t_H2
   H2 [boundary] <-> H2 [cytosol]

16. t_L-Lactate
   L-Lactate [boundary] <-> L-Lactate [cytosol]

17. t_Nitrite
   Nitrite [boundary] <-> Nitrite [cytosol]

18. t_Phosphate
   Phosphate [boundary] <-> Phosphate [cytosol]

19. t_Propionate
   Propionate [boundary] <-> Propionate [cytosol]

20. t_O2
   O2 [boundary] <-> O2 [cytosol]

21. t_D-Glucose
   D-Glucose [boundary] <-> D-Glucose [cytosol]

22. t_CO2
   CO2 [boundary] <-> CO2 [cytosol]

23. t_Acetate
   Acetate [boundary] <-> Acetate [cytosol]

24. t_Succinate
   Succinate [boundary] <-> Succinate [cytosol]

25. t_(S,S)-2,3-Butanediol
   (S,S)-2,3-Butanediol [boundary] <-> (S,S)-2,3-Butanediol [cytosol]

26. t_H2S
   H2S [boundary] <-> H2S [cytosol]

27. t_Fe2
   Fe2+ [boundary] <-> Fe2+ [cytosol]

28. t_fe3
   fe3 [boundary] <-> fe3 [cytosol]

29. t_Acetaldehyde
   Acetaldehyde [boundary] <-> Acetaldehyde [cytosol]

30. t_Adenosine
   Adenosine [boundary] <-> Adenosine [cytosol]

31. t_AMP
   AMP [boundary] <-> AMP [cytosol]

32. t_Amylotriose
   Amylotriose [boundary] <-> Amylotriose [cytosol]

33. t_Choline
   Choline [boundary] <-> Choline [cytosol]

34. t_Cytidine
   Cytidine [boundary] <-> Cytidine [cytosol]

35. t_Cytosine
   Cytosine [boundary] <-> Cytosine [cytosol]

36. t_DAlanine
   D-Alanine [boundary] <-> D-Alanine [cytosol]

37. t_Deoxyadenosine
   Deoxyadenosine [boundary] <-> Deoxyadenosine [cytosol]

38. t_Deoxycytidine
   Deoxycytidine [boundary] <-> Deoxycytidine [cytosol]

39. t_Deoxyguanosine
   Deoxyguanosine [boundary] <-> Deoxyguanosine [cytosol]

40. t_Deoxyinosine
   Deoxyinosine [boundary] <-> Deoxyinosine [cytosol]

41. t_Deoxyuridine
   Deoxyuridine [boundary] <-> Deoxyuridine [cytosol]

42. t_DRibose
   D-Ribose [boundary] <-> D-Ribose [cytosol]

43. t_GLUM
   GLUM [boundary] <-> GLUM [cytosol]

44. t_Glycerol
   Glycerol [boundary] <-> Glycerol [cytosol]

45. t_GSH
   GSH [boundary] <-> GSH [cytosol]

46. t_Guanine
   Guanine [boundary] <-> Guanine [cytosol]

47. t_H2S2O3
   H2S2O3 [boundary] <-> H2S2O3 [cytosol]

48. t_Heme
   Heme [boundary] <-> Heme [cytosol]

49. t_Homocysteine
   Homocysteine [boundary] <-> Homocysteine [cytosol]

50. t_HYXN
   HYXN [boundary] <-> HYXN [cytosol]

51. t_Inosine
   Inosine [boundary] <-> Inosine [cytosol]

52. t_LACT
   LACT [boundary] <-> LACT [cytosol]

53. t_LAlanine
   L-Alanine [boundary] <-> L-Alanine [cytosol]

54. t_LArginine
   L-Arginine [boundary] <-> L-Arginine [cytosol]

55. t_LAsparagine
   L-Asparagine [boundary] <-> L-Asparagine [cytosol]

56. t_LAspartate
   L-Aspartate [boundary] <-> L-Aspartate [cytosol]

57. t_LCysteine
   L-Cysteine [boundary] <-> L-Cysteine [cytosol]

58. t_LGlutamate
   L-Glutamate [boundary] <-> L-Glutamate [cytosol]

59. t_LGlutamine
   L-Glutamine [boundary] <-> L-Glutamine [cytosol]

60. t_LHistidine
   L-Histidine [boundary] <-> L-Histidine [cytosol]

61. t_LInositol
   L-Inositol [boundary] <-> L-Inositol [cytosol]

62. t_LIsoleucine
   L-Isoleucine [boundary] <-> L-Isoleucine [cytosol]

63. t_LLeucine
   L-Leucine [boundary] <-> L-Leucine [cytosol]

64. t_LLysine
   L-Lysine [boundary] <-> L-Lysine [cytosol]

65. t_LMethionine
   L-Methionine [boundary] <-> L-Methionine [cytosol]

66. t_LPhenylalanine
   L-Phenylalanine [boundary] <-> L-Phenylalanine [cytosol]

67. t_LThreonine
   L-Threonine [boundary] <-> L-Threonine [cytosol]

68. t_LTryptophan
   L-Tryptophan [boundary] <-> L-Tryptophan [cytosol]

69. t_LTyrosine
   L-Tyrosine [boundary] <-> L-Tyrosine [cytosol]

70. t_LValine
   L-Valine [boundary] <-> L-Valine [cytosol]

71. t_Maltose
   Maltose [boundary] <-> Maltose [cytosol]

72. t_Niacin
   Niacin [boundary] <-> Niacin [cytosol]

73. t_Ornithine
   Ornithine [boundary] <-> Ornithine [cytosol]

74. t_PPi
   PPi [boundary] <-> PPi [cytosol]

75. t_Pyridoxol
   Pyridoxol [boundary] <-> Pyridoxol [cytosol]

76. t_XAN
   XAN [boundary] <-> XAN [cytosol]

77. t_5Deoxyadenosine
   5'-Deoxyadenosine [boundary] <-> 5'-Deoxyadenosine [cytosol]

78. t_Acetoacetate
   Acetoacetate [boundary] <-> Acetoacetate [cytosol]

79. t_Calomide
   Calomide [boundary] <-> Calomide [cytosol]

80. t_Cbl
   Cbl [boundary] <-> Cbl [cytosol]

81. t_Citrate
   Citrate [boundary] <-> Citrate [cytosol]

82. t_CysGly
   Cys-Gly [boundary] <-> Cys-Gly [cytosol]

83. t_Dulcose
   Dulcose [boundary] <-> Dulcose [cytosol]

84. t_Glycine
   Glycine [boundary] <-> Glycine [cytosol]

85. t_Glycolaldehyde
   Glycolaldehyde [boundary] <-> Glycolaldehyde [cytosol]

86. t_LProline
   L-Proline [boundary] <-> L-Proline [cytosol]

87. t_Maltohexaose
   Maltohexaose [boundary] <-> Maltohexaose [cytosol]

88. t_Methanol
   Methanol [boundary] <-> Methanol [cytosol]

89. t_NAcetylDglucosamine
   N-Acetyl-D-glucosamine [boundary] <-> N-Acetyl-D-glucosamine [cytosol]

90. t_PM
   PM [boundary] <-> PM [cytosol]

91. t_Putrescine
   Putrescine [boundary] <-> Putrescine [cytosol]

92. t_Pyridoxal
   Pyridoxal [boundary] <-> Pyridoxal [cytosol]

93. t_Riboflavin
   Riboflavin [boundary] <-> Riboflavin [cytosol]

94. t_Sorbitol
   Sorbitol [boundary] <-> Sorbitol [cytosol]

95. t_Spermidine
   Spermidine [boundary] <-> Spermidine [cytosol]

96. t_Sucrose
   Sucrose [boundary] <-> Sucrose [cytosol]

97. t_Thiamin
   Thiamin [boundary] <-> Thiamin [cytosol]

98. t_Thymidine
   Thymidine [boundary] <-> Thymidine [cytosol]

99. t_Thyminose
   Thyminose [boundary] <-> Thyminose [cytosol]

100. t_TRHL
   TRHL [boundary] <-> TRHL [cytosol]

101. t_Uracil
   Uracil [boundary] <-> Uracil [cytosol]

102. t_Uridine
   Uridine [boundary] <-> Uridine [cytosol]

103. t_Mn2+
   Mn2+ [boundary] <-> Mn2+ [cytosol]

104. t_Formaldehyde
   Formaldehyde [boundary] <-> Formaldehyde [cytosol]

105. t_Fumarate
   Fumarate [boundary] <-> Fumarate [cytosol]

106. t_Oxidized glutathione
   Oxidized glutathione [boundary] <-> Oxidized glutathione [cytosol]

107. t_Adenine
   Adenine [boundary] <-> Adenine [cytosol]

108. t_Nicotinamide
   Nicotinamide [boundary] <-> Nicotinamide [cytosol]

109. t_Co2+
   Co2+ [boundary] <-> Co2+ [cytosol]

110. t_D-Glutamate
   D-Glutamate [boundary] <-> D-Glutamate [cytosol]

111. t_Chorismate
   Chorismate [boundary] <-> Chorismate [cytosol]

112. t_Folate
   Folate [boundary] <-> Folate [cytosol]

113. t_N-Acetyl-D-mannosamine
   N-Acetyl-D-mannosamine [boundary] <-> N-Acetyl-D-mannosamine [cytosol]

114. t_Siroheme
   Siroheme [boundary] <-> Siroheme [cytosol]

115. t_Menaquinone 7
   Menaquinone 7 [boundary] <-> Menaquinone 7 [cytosol]

116. NADH dehydrogenase (menaquinone-7 & 4 protons) (rxn13727), EC 1.6.5.3
   NADH [cytosol] + 5 H+ [cytosol] + Menaquinone 7 [cytosol] -> NAD [cytosol] + mql7 [cytosol] + 4 H+ [extracellularC]

117. NADH dehydrogenase (Menaquinone 7 & 2 protons) (rxn12665)
   NADH [cytosol] + 3 H+ [cytosol] + Menaquinone 7 [cytosol] -> NAD [cytosol] + mql7 [cytosol] + 2 H+ [extracellularC]

118. t_2-Demethylmenaquinone 8
   2-Demethylmenaquinone 8 [boundary] <-> 2-Demethylmenaquinone 8 [cytosol]

119. NADH dehydrogenase (demethylmenaquinone-8 & 3 protons) (periplasm) (rxn08974), EC 1.6.5.3
   NADH [cytosol] + 2-Demethylmenaquinone 8 [cytosol] + H+ [extracellularC] -> NAD [cytosol] + 2-Demethylmenaquinol 8 [cytosol]

120. NADH dehydrogenase (demethylmenaquinone-8 & 2.8 protons) (rxn10124), EC 1.6.5.3
   NADH [cytosol] + 3.8 H+ [cytosol] + 2-Demethylmenaquinone 8 [cytosol] -> NAD [cytosol] + 2-Demethylmenaquinol 8 [cytosol] + 2.8 H+ [extracellularC]

121. t_Menaquinone 8
   Menaquinone 8 [boundary] <-> Menaquinone 8 [cytosol]

122. NADH dehydrogenase (menaquinone-8 & 3 protons) (periplasm) (rxn08973), EC 1.6.5.3
   NADH [cytosol] + 4 H+ [cytosol] + Menaquinone 8 [cytosol] -> NAD [cytosol] + Menaquinol 8 [cytosol] + 3 H+ [extracellularC]

123. NADH dehydrogenase (menaquinone-8 & 2 protons) (rxn10123), EC 1.6.5.3
   NADH [cytosol] + 3 H+ [cytosol] + Menaquinone 8 [cytosol] -> NAD [cytosol] + Menaquinol 8 [cytosol] + 2 H+ [extracellularC]

124. t_Ubiquinone-8
   Ubiquinone-8 [boundary] <-> Ubiquinone-8 [cytosol]

125. t_2-Oxobutyrate
   2-Oxobutyrate [boundary] <-> 2-Oxobutyrate [cytosol]

126. t_3MOP
   3MOP [boundary] <-> 3MOP [cytosol]

127. t_Glycerol-3-phosphate
   Glycerol-3-phosphate [boundary] <-> Glycerol-3-phosphate [cytosol]

128. t_H+
   H+ [boundary] <-> H+ [cytosol]

129. t_indol
   indol [boundary] <-> indol [cytosol]

130. t_Nicotinamide ribonucleotide
   Nicotinamide ribonucleotide [boundary] <-> Nicotinamide ribonucleotide [cytosol]

131. t_PAN
   PAN [boundary] <-> PAN [cytosol]

132. t_Pyridoxal phosphate
   Pyridoxal phosphate [boundary] <-> Pyridoxal phosphate [cytosol]

133. t_Zn2+
   Zn2+ [boundary] <-> Zn2+ [cytosol]

134. t_1,2-Diacyl-sn-glycerol dioctadecanoyl
   1,2-Diacyl-sn-glycerol dioctadecanoyl [boundary] <-> 1,2-Diacyl-sn-glycerol dioctadecanoyl [cytosol]

135. t_meso-2,6-Diaminopimelate
   meso-2,6-Diaminopimelate [boundary] <-> meso-2,6-Diaminopimelate [cytosol]

136. t_L-Serine
   L-Serine [boundary] <-> L-Serine [cytosol]

137. t_D-Fructose
   D-Fructose [boundary] <-> D-Fructose [cytosol]

138. t_Oxalate
   Oxalate [boundary] <-> Oxalate [cytosol]

139. t_beta D-Galactose
   beta D-Galactose [boundary] <-> beta D-Galactose [cytosol]

140. t_L-Fucose
   L-Fucose [boundary] <-> L-Fucose [cytosol]

141. t_Starch
   Starch [boundary] <-> Starch [cytosol]

142. t_octanoate
   octanoate [boundary] <-> octanoate [cytosol]

143. t_Amylose
   Amylose [boundary] <-> Amylose [cytosol]

144. t_Isovaleric_acid
   Isovaleric acid [boundary] <-> Isovaleric acid [cytosol]

145. t_H2O2
   H2O2 [boundary] <-> H2O2 [cytosol]

146. NADH dehydrogenase (ubiquinone-8 & 3 protons) (periplasm) (rxn08972), EC 1.6.5.3
   NADH [cytosol] + 4 H+ [cytosol] + Ubiquinone-8 [cytosol] -> NAD [cytosol] + Ubiquinol-8 [cytosol] + 3 H+ [extracellularC]

147. NADH:ubiquinone oxidoreductase (rxn06111), EC 1.6.5.3, 1.6.99.3
   QH2 [cytosol] -> Q [cytosol] + 2 H+ [extracellularC]

148. NADH dehydrogenase (ubiquinone-8 & 4 protons) (rxn13726), EC 1.6.5.3
   NADH [cytosol] + 5 H+ [cytosol] + Ubiquinone-8 [cytosol] -> NAD [cytosol] + Ubiquinol-8 [cytosol] + 4 H+ [extracellularC]

149. NADH dehydrogenase (methylmenaquinone-7 & 4 protons) (rxn13729), EC 1.6.5.3
   NADH [cytosol] + 5 H+ [cytosol] + methylmenaquinone 7 [cytosol] -> NAD [cytosol] + methymenaquinol 7 [cytosol] + 4 H+ [extracellularC]

150. NADH dehydrogenase (ubiquinone-8 & 3.5 protons) (rxn10122), EC 1.6.5.3
   NADH [cytosol] + 4.5 H+ [cytosol] + Ubiquinone-8 [cytosol] -> NAD [cytosol] + Ubiquinol-8 [cytosol] + 3.5 H+ [extracellularC]

151. t_Sulfite
   Sulfite [boundary] <-> Sulfite [cytosol]